A KEGG organism pathway
Organism: Dehalogenimonas lykanthroporepellens (Prokaryotes > Bacteria > Chloroflexota > Dehalogenimonas)
Projected from a reference pathway through KEGG orthologs, so not all of it need apply to this organism.

Reactions
Dolichyl phosphate D-mannose + [Protein]-L-serine <=> Dolichyl phosphate + G13027 (R07620, EC 2.4.1.109). Catalysed by dolichyl-phosphate-mannose-protein mannosyltransferase: Dehly_1537.

This pathway is Other types of O-glycan biosynthesis - Dehalogenimonas lykanthroporepellens.
KEGG pathway dly00514
Class: Metabolism > Glycan biosynthesis and metabolism

O-linked glycosylation is the attachment of monosaccharides to the hydroxyl groups of amino acids, mostly serine and threonine, and is found in eukaryotes, archaea and bacteria. O-glycans exhibit diverse types of modifications where the innermost monosaccharide is N-acetylgalactosamine (map00512), mannose in mammals (map00515), and others (this map) including N-acetylglucosamine, fucose, glucose, galactose, mannose in yeast and arabinose in plants.
